A KEGG organism pathway
Organism: Culex quinquefasciatus (southern house mosquito) (Eukaryotes > Animals > Insects > Diptera)
Projected from a reference pathway through KEGG orthologs, so not all of it need apply to this organism.

[Reaction sequence 1]
(1) sn-Glycerol 3-phosphate => 1-Acyl-sn-glycerol 3-phosphate. sn-Glycerol 3-phosphate + Acyl-CoA <=> 1-Acyl-sn-glycerol 3-phosphate + CoA (R00851, EC 2.3.1.15). Catalysed by glycerol-3-phosphate O-acyltransferase 1/2: CpipJ_CPIJ001670; glycerol-3-phosphate O-acyltransferase 3/4: CpipJ_CPIJ002848.
(2) 1-Acyl-sn-glycerol 3-phosphate => Phosphatidate. Phosphatidate + CoA <=> 1-Acyl-sn-glycerol 3-phosphate + Acyl-CoA (R02241, EC 2.3.1.51). Catalysed by lysophosphatidate acyltransferase: CpipJ_CPIJ001998, CpipJ_CPIJ004141, CpipJ_CPIJ004143; lysophospholipid acyltransferase 1/2: CpipJ_CPIJ006885; lysophosphatidic acid acyltransferase / lysophosphatidylinositol acyltransferase: CpipJ_CPIJ008432.
(3) Phosphatidate => 1,2-Diacyl-sn-glycerol. Phosphatidate + H2O <=> 1,2-Diacyl-sn-glycerol + Orthophosphate (R02239, EC 3.1.3.4). Catalysed by phospholipid phosphatase: CpipJ_CPIJ000134, CpipJ_CPIJ001577, CpipJ_CPIJ012565; phosphatidate phosphatase LPIN: CpipJ_CPIJ002060; diacylglycerol diphosphate phosphatase / phosphatidate phosphatase: CpipJ_CPIJ017109, CpipJ_CPIJ017898.
(4) 1,2-Diacyl-sn-glycerol => Triacylglycerol. Triacylglycerol + CoA <=> 1,2-Diacyl-sn-glycerol + Acyl-CoA (R02251, EC 2.3.1.20). Catalysed by diacylglycerol O-acyltransferase 1: CpipJ_CPIJ005914.

[Reaction sequence 2]
(1) Triacylglycerol => 1,2-Diacyl-sn-glycerol. Triacylglycerol + H2O <=> 1,2-Diacyl-sn-glycerol + Fatty acid (R02250, EC 3.1.1.3). Catalysed by pancreatic triacylglycerol lipase: CpipJ_CPIJ000186, CpipJ_CPIJ004223, CpipJ_CPIJ019228; pancreatic lipase-related protein 2: CpipJ_CPIJ003526.
(2) 1,2-Diacyl-sn-glycerol => 1-Acylglycerol. 1,2-Diacyl-sn-glycerol + H2O <=> 1-Acylglycerol + Fatty acid (R02687, EC 3.1.1.3). Catalysed by pancreatic triacylglycerol lipase: CpipJ_CPIJ000186, CpipJ_CPIJ004223, CpipJ_CPIJ019228; pancreatic lipase-related protein 2: CpipJ_CPIJ003526.
(3) 1-Acylglycerol => Glycerol. 1-Acylglycerol + H2O <=> Glycerol + Fatty acid (R01351, EC 3.1.1.23). Catalysed by abhydrolase domain-containing protein 16A: CpipJ_CPIJ012118.

[Further reactions]
* Glycerol => sn-Glycerol 3-phosphate. ATP + Glycerol <=> ADP + sn-Glycerol 3-phosphate (R00847, EC 2.7.1.30). Catalysed by glycerol kinase: CpipJ_CPIJ005789, CpipJ_CPIJ007546, CpipJ_CPIJ015491.
* 1-Acylglycerol => 1-Acyl-sn-glycerol 3-phosphate. ATP + 1-Acylglycerol <=> ADP + 1-Acyl-sn-glycerol 3-phosphate (R02757, EC 2.7.1.94). Catalysed by acylglycerol kinase: CpipJ_CPIJ002086.
* 1-Acylglycerol => 1,2-Diacyl-sn-glycerol. Acyl-CoA + 1-Acylglycerol <=> CoA + 1,2-Diacyl-sn-glycerol (R03755, EC 2.3.1.22). Catalysed by 2-acylglycerol O-acyltransferase 2: CpipJ_CPIJ017146, CpipJ_CPIJ020206; DGAT1/2-independent enzyme synthesizing storage lipids: CpipJ_CPIJ015965.
* 1,2-Diacyl-sn-glycerol => Phosphatidate. ATP + 1,2-Diacyl-sn-glycerol <=> ADP + Phosphatidate (R02240, EC 2.7.1.107). Catalysed by diacylglycerol kinase (ATP): CpipJ_CPIJ007371, CpipJ_CPIJ008985, CpipJ_CPIJ008992, CpipJ_CPIJ011876, CpipJ_CPIJ018790.
* Triacylglycerol => Fatty acid + 1,2-Diacyl-sn-glycerol. Glycerol + Fatty acid <=> Triacylglycerol (R01350, EC 3.1.1.34). Catalysed by lipoprotein lipase: CpipJ_CPIJ015386, CpipJ_CPIJ015387, CpipJ_CPIJ016050, CpipJ_CPIJ016051.
* 1-Acylglycerol => 1,2-Diacyl-sn-glycerol. 2,3-Dehydroacyl-CoA + 1-Acylglycerol <=> CoA + 1,2-Diacyl-sn-glycerol (R03756, EC 2.3.1.22). Catalysed by 2-acylglycerol O-acyltransferase 2: CpipJ_CPIJ017146, CpipJ_CPIJ020206; DGAT1/2-independent enzyme synthesizing storage lipids: CpipJ_CPIJ015965.
* Glycerone => Glycerone phosphate. ATP + Glycerone <=> ADP + Glycerone phosphate (R01011, EC 2.7.1.29). Catalysed by triose/dihydroxyacetone kinase / FAD-AMP lyase (cyclizing): CpipJ_CPIJ006434, CpipJ_CPIJ016133.
* Glycerol <=> D-Glyceraldehyde. Glycerol + NAD+ <=> D-Glyceraldehyde + NADH + H+ (R01036, EC 1.1.1.21). Catalysed by aldehyde reductase: CpipJ_CPIJ003374, CpipJ_CPIJ003391, CpipJ_CPIJ003392, CpipJ_CPIJ003393, CpipJ_CPIJ003394, CpipJ_CPIJ003395, CpipJ_CPIJ003396, CpipJ_CPIJ003397, CpipJ_CPIJ007370.
* D-Glyceraldehyde <=> D-Glycerate. D-Glyceraldehyde + NAD+ + H2O <=> D-Glycerate + NADH + H+ (R01752, EC 1.2.1.3). Catalysed by aldehyde dehydrogenase (NAD+): CpipJ_CPIJ003432, CpipJ_CPIJ007198, CpipJ_CPIJ014581; aldehyde dehydrogenase family 7 member A1: CpipJ_CPIJ009438.
* D-Glycerate => 2-Phospho-D-glycerate. D-Glycerate + ATP <=> 2-Phospho-D-glycerate + ADP (R08572, EC 2.7.1.165). Catalysed by glycerate 2-kinase: CpipJ_CPIJ004803.
* Glycerol <=> D-Glyceraldehyde. Glycerol + NADP+ <=> D-Glyceraldehyde + NADPH + H+ (R01041, EC 1.1.1.2, 1.1.1.21). Catalysed by alcohol dehydrogenase (NADP+): CpipJ_CPIJ003722; aldehyde reductase: CpipJ_CPIJ003374, CpipJ_CPIJ003391, CpipJ_CPIJ003392, CpipJ_CPIJ003393, CpipJ_CPIJ003394, CpipJ_CPIJ003395, CpipJ_CPIJ003396, CpipJ_CPIJ003397, CpipJ_CPIJ007370.

The pathway described above: Glycerolipid metabolism - Culex quinquefasciatus (southern house mosquito)
KEGG pathway cqu00561
Class: Metabolism > Lipid metabolism

[Modules complete in this genome]
* Acylglycerol degradation (M00098)
* Triacylglycerol biosynthesis (M00089)
